A KEGG organism pathway
Organism: Planococcus maritimus (Prokaryotes > Bacteria > Bacilli > Planococcus)
Projected from a reference pathway through KEGG orthologs, so not all of it need apply to this organism.

## Reaction sequence 1 (genes listed for only part of it)
Step 1: L-Glutamate => 4-Aminobutanoate. Reaction R00261. No gene is listed for this step.
Step 2: 4-Aminobutanoate <=> Succinate semialdehyde. 4-Aminobutanoate + 2-Oxoglutarate <=> Succinate semialdehyde + L-Glutamate (R01648, EC 2.6.1.19). Catalysed by 4-aminobutyrate aminotransferase: BBI11_12420.
Step 3: Succinate semialdehyde => Succinate. Succinate semialdehyde + NAD+ + H2O <=> Succinate + NADH + H+ (R00713, EC 1.2.1.16). Catalysed by succinate-semialdehyde dehydrogenase / glutarate-semialdehyde dehydrogenase: gabD (BBI11_12015). Alternatively: Succinate semialdehyde + NADP+ + H2O <=> Succinate + NADPH + H+ (R00714, EC 1.2.1.16, 1.2.1.79). Catalysed by succinate-semialdehyde dehydrogenase / glutarate-semialdehyde dehydrogenase: gabD.

## Reaction sequence 2 (genes listed for only part of it)
Step 1: Acetyl-CoA <=> Acetoacetyl-CoA. 2 Acetyl-CoA <=> CoA + Acetoacetyl-CoA (R00238, EC 2.3.1.9). Catalysed by acetyl-CoA C-acetyltransferase: BBI11_13960.
Step 2: Acetoacetyl-CoA + Acetyl-CoA => (S)-3-Hydroxy-3-methylglutaryl-CoA. Reaction R01978. No gene is listed for this step.
Step 3: (S)-3-Hydroxy-3-methylglutaryl-CoA => Acetoacetate + Acetyl-CoA. (S)-3-Hydroxy-3-methylglutaryl-CoA <=> Acetyl-CoA + Acetoacetate (R01360, EC 4.1.3.4). Catalysed by hydroxymethylglutaryl-CoA lyase: BBI11_10410.
Step 4: Acetoacetate <=> (R)-3-Hydroxybutanoate. (R)-3-Hydroxybutanoate + NAD+ <=> Acetoacetate + NADH + H+ (R01361, EC 1.1.1.30). Catalysed by 3-hydroxybutyrate dehydrogenase: BBI11_04405, BBI11_05145, BBI11_05285.
Step 5: From the product of step 3: Acetoacetate => Acetone. Reaction R01366. No gene is listed for this step.

## Further reactions
  Acetoacetate <=> Acetoacetyl-CoA. Succinyl-CoA + Acetoacetate <=> Succinate + Acetoacetyl-CoA (R00410, EC 2.8.3.5). Catalysed by 3-oxoacid CoA-transferase subunit A: BBI11_07080; 3-oxoacid CoA-transferase subunit B: BBI11_07085.
  Succinate <=> Fumarate. Quinone + Succinate <=> Hydroquinone + Fumarate (R02164, EC 1.3.5.1). Catalysed by succinate dehydrogenase flavoprotein subunit: BBI11_07665; succinate dehydrogenase iron-sulfur subunit: BBI11_07670; succinate dehydrogenase cytochrome b subunit: BBI11_07660.
  Pyruvate => (S)-2-Acetolactate. (S)-2-Acetolactate + CO2 <=> 2 Pyruvate (R00226, EC 2.2.1.6). Catalysed by acetolactate synthase I/II/III large subunit: BBI11_01485, BBI11_04980; acetolactate synthase I/III small subunit: BBI11_01490.
  Butanoyl-CoA => Crotonoyl-CoA. Butanoyl-CoA + FAD <=> FADH2 + Crotonoyl-CoA (R01175, EC 1.3.8.1). Catalysed by butyryl-CoA dehydrogenase: BBI11_13945.
  Butanoic acid <=> Butanoylphosphate. ATP + Butanoic acid <=> ADP + Butanoylphosphate (R01688, EC 2.7.2.7). Catalysed by butyrate kinase: BBI11_08630.
  Crotonoyl-CoA <=> (S)-3-Hydroxybutanoyl-CoA. (S)-3-Hydroxybutanoyl-CoA <=> Crotonoyl-CoA + H2O (R03026, EC 4.2.1.150). Catalysed by short-chain-enoyl-CoA hydratase: BBI11_06295.
  (S)-3-Hydroxybutanoyl-CoA <=> Acetoacetyl-CoA. (S)-3-Hydroxybutanoyl-CoA + NAD+ <=> Acetoacetyl-CoA + NADH + H+ (R01975, EC 1.1.1.35). Catalysed by 3-hydroxyacyl-CoA dehydrogenase: BBI11_06555.
  (S)-3-Hydroxybutanoyl-CoA <=> Acetoacetyl-CoA. (S)-3-Hydroxybutanoyl-CoA + NADP+ <=> Acetoacetyl-CoA + NADPH + H+ (R01976, EC 1.1.1.157). Catalysed by 3-hydroxybutyryl-CoA dehydrogenase: BBI11_13955.
  (R)-3-Hydroxybutanoyl-CoA <=> Crotonoyl-CoA. (R)-3-Hydroxybutanoyl-CoA <=> Crotonoyl-CoA + H2O (R03027, EC 4.2.1.55). Catalysed by 3-hydroxybutyryl-CoA dehydratase: BBI11_07445.
  Succinyl-CoA <=> Succinate. Succinyl-CoA + Acetate <=> Acetyl-CoA + Succinate (R10343, EC 2.8.3.18). Catalysed by succinyl-CoA:acetate CoA-transferase: BBI11_15255, BBI11_15265.

## Compounds on the reference map, across all species
Pyruvate; Acetyl-CoA; L-Glutamate; 2-Oxoglutarate; Succinate; Succinyl-CoA; Fumarate; Methanol; Butanoyl-CoA; Acetoacetate; Acetone; Succinate semialdehyde; Butanoic acid; Acetoacetyl-CoA; 4-Aminobutanoate; (S)-3-Hydroxy-3-methylglutaryl-CoA; (R)-Malate; Diacetyl; (R)-Acetoin; Crotonoyl-CoA; 4-Hydroxybutanoic acid; (R)-3-Hydroxybutanoate; (S)-3-Hydroxybutanoyl-CoA; Maleic acid; Butanal; (S)-Acetoin; Propan-2-ol; Vinylacetyl-CoA; Glutaconyl-1-CoA; Butanoylphosphate; 2-Hydroxyglutarate; (R,R)-Butane-2,3-diol; (S,S)-Butane-2,3-diol; 2-Hydroxyglutaryl-CoA; (R)-3-Hydroxybutanoyl-CoA; (R)-3-((R)-3-Hydroxybutanoyloxy)butanoate; (S)-2-Acetolactate; 1-Butanol; Poly-beta-hydroxybutyrate; 3-Butynoate; 3-Butyn-1-al; 3-Butyn-1-ol; 4-Hydroxybutyryl-CoA; Methyl acetate; meso-2,3-Butanediol; Propane; Butane

Name of this pathway: Butanoate metabolism - Planococcus maritimus
KEGG pathway pmat00650
Class: Metabolism > Carbohydrate metabolism

## Related pathways
  Glycolysis / Gluconeogenesis; Citrate cycle (TCA cycle); Alanine, aspartate and glutamate metabolism; Arginine and proline metabolism; Pyruvate metabolism; Vitamin B6 metabolism
